DTTP biosynthesis in Cardiobacterium valvarum

Class: Pyrimidine metabolism. Proteins placed by automatic annotation (unreviewed entries).

Member: thymidylate synthase (EC 2.1.1.45). Genes: thyA (NCTC13294_00974, A0A381E4Z9)
  dUMP + (6R)-5,10-methylene-5,6,7,8-tetrahydrofolate = 7,8-dihydrofolate + dTMP [RHEA:12104]
